Butanoate metabolism in Maledivibacter halophilus

Class: Lipid metabolism. Proteins placed by automatic annotation (unreviewed entries).

Member. Genes: SAMN02194393_01124 (A0A1T5JDX7)
  butanoate + acetyl-CoA = butanoyl-CoA + acetate [RHEA:30071]
Other members. Genes: SAMN02194393_00145 (A0A1T5IAU8), SAMN02194393_01126 (A0A1T5JE93), SAMN02194393_01638 (A0A1T5K5M0), SAMN02194393_02983 (A0A1T5LLD0)
